Carbohydrate metabolism

Organism: Citrus clementina
Source: Plant Reactome R-CCL-2883407; GO: carbohydrate metabolic process (GO:0005975)

Inferred computationally, by protein orthology, from the curated rice pathway; names of forms and residue numbers follow that pathway's proteins.

Part of: Metabolism and regulation
Child pathways:
- CMP-KDO biosynthesis II (from D-arabinose 5-phosphate)
- Cytosolic glycolysis
- Plastid glycolysis
- Calvin cycle
- Dolichyl-diphosphooligosaccharide biosynthesis
- Stachyose biosynthesis
- Cellulose biosynthesis
- Starch biosynthesis
- Sucrose biosynthesis
- GDP-D-rhamnose biosynthesis
- GDP-L-fucose biosynthesis I (from GDP-D-mannose)
- GDP-mannose metabolism
- Peptidoglycan biosynthesis I
- UDP-D-glucuronate biosynthesis (from myo-inositol)
- UDP-D-xylose biosynthesis
- UDP-L-arabinose biosynthesis and transport
- UDP-D-apiose biosynthesis
- Fructan biosynthesis
- Galactose degradation II
- Glycerol degradation I
- Mannose degradation
- Trehalose biosynthesis I
- Trehalose degradation II
- Xylan biosynthesis
- Xyloglucan biosynthesis
- Xylogalacturonan biosynthesis
- Xylose degradation

Genes (sub-pathways included) (154): CICLE_v10003291mg, CICLE_v10003480mg, CICLE_v10003626mg, CICLE_v10006476mg, CICLE_v10009147mg, CICLE_v10010606mg, CICLE_v10013540mg, CICLE_v10015425mg, CICLE_v100177872mg, CICLE_v10017881mg, CICLE_v10020202mg, CICLE_v10023403mg, CICLE_v10024258mg, CICLE_v10025756mg, CICLE_v10027554mg, CICLE_v100333061mg, CICLE_v10033742mg, LOC18031254, LOC18031286, LOC18031288, LOC18031328, LOC18031449, LOC18031670, LOC18031724, LOC18031960, LOC18032032, LOC18032035, LOC18032114, LOC18032236, LOC18032986, LOC18033373, LOC18033924, LOC18034105, LOC18034154, LOC18034163, LOC18035086, LOC18035119, LOC18035302, LOC18035822, LOC18036541, LOC18037353, LOC18037784, LOC18038017, LOC18038088, LOC18038372, LOC18038615, LOC18038692, LOC18038803, LOC18038922, LOC18039260, LOC18039445, LOC18039586, LOC18039684, LOC18039774, LOC18039936, LOC18040008, LOC18040221, LOC18040275, LOC18040435, LOC18040583, LOC18040585, LOC18040603, LOC18040604, LOC18040772, LOC18041337, LOC18041433, LOC18041588, LOC18041600, LOC18041671, LOC18041984, LOC18042252, LOC18042281, LOC18042394, LOC18042441, LOC18042678, LOC18043087, LOC18043553, LOC18044197, LOC18044267, LOC18044303, LOC18044411, LOC18044762, LOC18044911, LOC18045292, LOC18045352, LOC18045451, LOC18045711, LOC18046474, LOC18046833, LOC18046960, LOC18047033, LOC18047218, LOC18047294, LOC18047684, LOC18047697, LOC18047722, LOC18047949, LOC18048324, LOC18048450, LOC18048651, LOC18048721, LOC18048820, LOC18048822, LOC18049131, LOC18049151, LOC18049341, LOC18049562, LOC18049584, LOC18050053, LOC18050221, LOC18050333, LOC18050513, LOC18050748, LOC18050892, LOC18051089, LOC18051200, LOC18051277, LOC18051549, LOC18051626, LOC18051733, LOC18052109, LOC18052397, LOC18052689, LOC18052815, LOC18052900, LOC18052969, LOC18053090, LOC18053215, LOC18053260, LOC18053498, LOC18053575, LOC18053583, LOC18053723, LOC18053850, LOC18053967, LOC18054116, LOC18054162, LOC18054170, LOC18054294, LOC18054367, LOC18054473, LOC18054474, LOC18054628, LOC18054639, LOC18054645, LOC18054779, LOC18054789, LOC18055214, LOC18055329, LOC18055358, LOC18055707, LOC18055830, LOC18055832, LOC18056154